Protoporphyrin-IX biosynthesis in Microcaecilia unicolor

Class: Porphyrin-containing compound metabolism. Proteins placed by automatic annotation (unreviewed entries).

Sub-pathway: 5-aminolevulinate from glycine
Step 1 of 1: 5-aminolevulinate synthase (EC 2.3.1.37). Genes: ALAS2 (A0A6P7XHZ7), ALAS1 (A0A6P7Y952)
  succinyl-CoA + glycine + H(+) = 5-aminolevulinate + CO2 + CoA [RHEA:12921]

Sub-pathway: coproporphyrinogen-III from 5-aminolevulinate
Step 1 of 4: porphobilinogen synthase (EC 4.2.1.24). Genes: ALAD (A0A6P7Y3N3)
  2 5-aminolevulinate = porphobilinogen + 2 H2O + H(+) [RHEA:24064]
Step 2 of 4: hydroxymethylbilane synthase (EC 2.5.1.61). Genes: HMBS (A0A6P7ZCI5)
  4 porphobilinogen + H2O = hydroxymethylbilane + 4 NH4(+) [RHEA:13185]
Step 3 of 4: uroporphyrinogen-III synthase (EC 4.2.1.75). Genes: UROS (A0A6P7Y1V4)
  hydroxymethylbilane = uroporphyrinogen III + H2O [RHEA:18965]
Step 4 of 4: uroporphyrinogen decarboxylase (EC 4.1.1.37). Genes: UROD (A0A6P7Y0A8)
  uroporphyrinogen III + 4 H(+) = coproporphyrinogen III + 4 CO2 [RHEA:19865]
  uroporphyrinogen I + 4 H(+) = coproporphyrinogen I + 4 CO2 [RHEA:31239]

Sub-pathway: protoporphyrinogen-IX from coproporphyrinogen-III (O2 route)
Step 1 of 1: coproporphyrinogen oxidase (EC 1.3.3.3). Genes: CPOX (A0A6P7YB57)
  coproporphyrinogen III + O2 + 2 H(+) = protoporphyrinogen IX + 2 CO2 + 2 H2O [RHEA:18257]

Sub-pathway: protoporphyrin-IX from protoporphyrinogen-IX
Step 1 of 1: protoporphyrinogen oxidase (EC 1.3.3.4). Genes: PPOX (A0A6P7WSL9)
  protoporphyrinogen IX + 3 O2 = protoporphyrin IX + 3 H2O2 [RHEA:25576]
